L-threonine biosynthesis in Deinococcus budaensis

Class: Amino-acid biosynthesis. Proteins placed by automatic annotation (unreviewed entries).

Sub-pathway: L-threonine from L-aspartate
Step 1 of 5: aspartate kinase (EC 2.7.2.4). Genes: HNQ09_000358 (A0A7W8LNQ1)
  L-aspartate + ATP = 4-phospho-L-aspartate + ADP [RHEA:23776]
Step 2 of 5: aspartate-semialdehyde dehydrogenase (EC 1.2.1.11). Genes: asd (HNQ09_002346, A0A7W8LQI2)
  L-aspartate 4-semialdehyde + phosphate + NADP(+) = 4-phospho-L-aspartate + NADPH + H(+) [RHEA:24284]
Step 4 of 5: homoserine kinase (EC 2.7.1.39). Genes: thrB (HNQ09_003334, A0A7W8GHS4)
  L-homoserine + ATP = O-phospho-L-homoserine + ADP + H(+) [RHEA:13985]
Step 5 of 5: threonine synthase (EC 4.2.3.1). Genes: HNQ09_003335 (A0A7W8GHS1)
  O-phospho-L-homoserine + H2O = L-threonine + phosphate [RHEA:10840]

Not placed at a step:
Other members. Genes: HNQ09_002532 (A0A7W8LQT6)
